Folate metabolism in Alistipes ihumii AP11
Subsystem of AGORA2 Alistipes ihumii AP11, a genome-scale metabolic model of Alistipes ihumii AP11, version 2.01. It holds 19 reactions and 12 genes.

1. alkaline phosphatase (Dihydroneopterin) (AKP1), EC 3.1.3.1
   7,8-dihydroneopterin 3-triphosphate(4-) + 3 H2O → Dihydroneopterin + 2 H+ + 3 phosphate  (cytosol)
   Genes: BN352_RS03340 or BN352_RS04690

2. dihydroneopterin aldolase (DHNPA), EC 4.1.2.25
   Dihydroneopterin → 2-Amino-4-hydroxy-6-hydroxymethyl-7,8-dihydropteridine + glycolaldehyde  (cytosol)
   Genes: BN352_RS08220

3. dihydropteroate synthase (DHPS), EC 2.5.1.15
   2-Amino-4-hydroxy-6-hydroxymethyl-7,8-dihydropteridine + 4-Aminobenzoate → Dihydropteroate + H2O  (cytosol)
   Genes: BN352_RS05910

4. dihydrofolate synthase (DHFS), EC 6.3.2.12
   ATP + Dihydropteroate + L-glutamate → ADP + 7,8-Dihydrofolate + H+ + phosphate  (cytosol)
   Genes: BN352_RS10625 and BN352_RS10625

5. dihydrofolate reductase (DHFOR2), EC 1.5.1.3
   7,8-Dihydrofolate + NADP+ ⇌ Folate + NADPH  (cytosol)
   Genes: BN352_RS11720

6. Dihydrofolate Reductase (DHFR), EC 1.5.1.3
   7,8-Dihydrofolate + H+ + NADPH ⇌ NADP+ + 5,6,7,8-Tetrahydrofolate  (cytosol)
   Genes: BN352_RS11720

7. TetrahydrofolateL-glutamate gamma-ligase (ADP-forming) (FPGS_tm), EC 6.3.2.17
   ATP + L-glutamate + 5,6,7,8-Tetrahydrofolate → ADP + H+ + phosphate + Tetrahydrofolyl-[Glu](2)  (cytosol)
   Genes: BN352_RS10625 and BN352_RS10625

8. 2-amino-4-hydroxy-6-hydroxymethyldihydropteridine diphosphokinase (HPPK), EC 2.7.6.3
   2-Amino-4-hydroxy-6-hydroxymethyl-7,8-dihydropteridine + ATP → 2-Amino-4-hydroxy-6-hydroxymethyl-7,8-dihydropteridine diphosphate + AMP + H+  (cytosol)
   Genes: BN352_RS13290

9. dihydropteroate synthase (FOLD3), EC 2.5.1.15
   2-Amino-4-hydroxy-6-hydroxymethyl-7,8-dihydropteridine diphosphate + 4-Aminobenzoate → Dihydropteroate + Diphosphate  (cytosol)
   Genes: BN352_RS05910

10. 5-Formethyltetrahydrofolate Cyclo-Ligase (FTHFCL), EC 6.3.3.2
   5-formyltetrahydrofolate(2-) + ATP → ADP + 5,10-Methenyltetrahydrofolate + phosphate  (cytosol)
   Genes: BN352_RS13270

11. Methenyltetrahydrofolate Cyclohydrolase (MTHFC), EC 3.5.4.9
   H2O + 5,10-Methenyltetrahydrofolate ⇌ 10-Formyltetrahydrofolate + H+  (cytosol)
   Genes: BN352_RS07785 and BN352_RS07785

12. Folylpolyglutamate Synthetase (10Fthf) (FPGS7), EC 6.3.2.17
   10-Formyltetrahydrofolate + ATP + 4 L-glutamate → 10-formyltetrahydrofolate-[Glu](5) + ADP + 3 H2O + H+ + phosphate  (cytosol)
   Genes: BN352_RS10625 and BN352_RS10625

13. formyltetrahydrofolate deformylase (FTHFD), EC 3.5.1.10
   10-Formyltetrahydrofolate + H2O → Formate + H+ + 5,6,7,8-Tetrahydrofolate  (cytosol)
   Genes: BN352_RS02780

14. Methylenetetrahydrofolate Dehydrogenase (NADP) (MTHFD), EC 1.5.1.5
   5,10-Methylenetetrahydrofolate + NADP+ ⇌ 5,10-Methenyltetrahydrofolate + NADPH  (cytosol)
   Genes: BN352_RS07785 and BN352_RS07785

15. methylenetetrahydrofolate reductase NADPH2 (METFR), EC 1.5.1.20
   5-Methyltetrahydrofolate + NADP+ ⇌ 2 H+ + 5,10-Methylenetetrahydrofolate + NADPH  (cytosol)
   Genes: BN352_RS05330

16. GTP 7, 8-8, 9-Dihydrolase (r0120), EC 3.5.4.16
   GTP + H2O → Formamidopyrimidine nucleoside triphosphate  (cytosol)
   Genes: BN352_RS10855

17. Formamidopyrimidine Nucleoside Triphosphate 7, 8-8, 9-Dihydrolase (r0775), EC 3.5.4.16
   Formamidopyrimidine nucleoside triphosphate + H2O → 2,5-Diaminopyrimidine nucleoside triphosphate + Formate + H+  (cytosol)
   Genes: BN352_RS10855

18. GTP 7, 8-8, 9-Dihydrolase (r0777), EC 3.5.4.16
   2,5-Diaminopyrimidine nucleoside triphosphate → 2,5-Diamino-6-(5-triphosphoryl-3,4-trihydroxy-2-oxopentyl)- amino-4-oxopyrimidine  (cytosol)
   Genes: BN352_RS10855

19. 2-Amino-4-Hydroxy-6- (Erythro-1, 2, 3-Trihydroxypropyl) Dihydropteridine Triphosphate 7, 8-8, 9-Dihydrolase (r0708), EC 3.5.4.16
   7,8-dihydroneopterin 3-triphosphate(4-) + H2O → 2,5-Diamino-6-(5-triphosphoryl-3,4-trihydroxy-2-oxopentyl)- amino-4-oxopyrimidine  (cytosol)
   Genes: BN352_RS10855